RNA biosynthesis > RNA polymerase II-dependent transcription > RNA polymerase-II phosphorylation/dephosphorylation
Physcomitrium patens, MapMan bin assignment (PLAZA 5.0)

Identifier: 15.3.2
Parent bin: RNA biosynthesis > RNA polymerase II-dependent transcription
Child terms with annotated genes: RNA biosynthesis > RNA polymerase II-dependent transcription > RNA polymerase-II phosphorylation/dephosphorylation > CTDK-I protein kinase complex (9); RNA biosynthesis > RNA polymerase II-dependent transcription > RNA polymerase-II phosphorylation/dephosphorylation > group-I phosphatase (2); RNA biosynthesis > RNA polymerase II-dependent transcription > RNA polymerase-II phosphorylation/dephosphorylation > group-II phosphatase (2); RNA biosynthesis > RNA polymerase II-dependent transcription > RNA polymerase-II phosphorylation/dephosphorylation > group-III phosphatase (1)

RNA biosynthesis > RNA polymerase II-dependent transcription > RNA polymerase-II phosphorylation/dephosphorylation > CTDK-I protein kinase complex (9):
- LOC112274494 (cyclin-dependent kinase C-2)
- LOC112275127 (cyclin-dependent kinase C-2)
- LOC112284685 (cyclin-T1-3)
- LOC112286894 (cyclin-T1-4)
- LOC112288616 (cyclin-T1-3)
- LOC112295333 (cyclin-dependent kinase C-2)
- Pp3c2_24700
- Pp3c2_24721
- Pp3c2_24723

RNA biosynthesis > RNA polymerase II-dependent transcription > RNA polymerase-II phosphorylation/dephosphorylation > group-I phosphatase (2):
LOC112284804, LOC112288594

RNA biosynthesis > RNA polymerase II-dependent transcription > RNA polymerase-II phosphorylation/dephosphorylation > group-II phosphatase (2):
- LOC112285831 (RNA polymerase II C-terminal domain phosphatase-like 4)
- LOC112287115 (RNA polymerase II C-terminal domain phosphatase-like 4)

RNA biosynthesis > RNA polymerase II-dependent transcription > RNA polymerase-II phosphorylation/dephosphorylation > group-III phosphatase (1):
- LOC112285568 (uncharacterized LOC112285568)
